EMBL GEMs Intrasporangium chromatireducens Q5 1: Citric Acid Cycle
Organism: Intrasporangium chromatireducens Q5 1
9 reactions and 13 genes.
The model file names no subsystems; reactions are grouped by the subsystem or pathway that their identifiers have in BiGG, VMH, KEGG or MetaCyc, so a group may be only a fragment of its pathway.

reaction | equation | compartment | EC | gene rule | PMID
Oxoglutarate dehydrogenase (dihydrolipoamide S-succinyltransferase) | CoA + S Succinyldihydrolipoamide => Succinyl-CoA + Dihydrolipoamide | cytosol | 2.3.1.61 | WP_034719012.1 or WP_034720641.1 | -
Succinyl-CoA synthetase (ADP-forming) | ATP + CoA + Succinate <=> ADP + Phosphate + Succinyl-CoA | cytosol | 6.2.1.5 | WP_034713181.1 and WP_034713184.1 | -
Fumarase | Fumarate + H2O <=> L-Malate | cytosol | 4.2.1.2 | WP_034716376.1 or WP_034717582.1 | -
Malate dehydrogenase | L-Malate + NAD+ <=> H+ + NADH + Oxaloacetate | cytosol | 1.1.1.37 | WP_034714311.1 | -
Citrate synthase | Acetyl-CoA + H2O + Oxaloacetate => Citrate + CoA + H+ | cytosol | 2.3.3.3 | WP_034717602.1 or WP_081793271.1 | -
Aconitase | Citrate <=> Isocitrate | cytosol | 4.2.1.3 | WP_051518311.1 | -
Isocitrate dehydrogenase (NADP) | Isocitrate + NADP+ <=> 2-Oxoglutarate + CO2 + NADPH | cytosol | 1.1.1.42 | WP_034718127.1 | -
2 oxoglutarate decarboxylase | 2-Oxoglutarate + H+ => CO2 + Succinic semialdehyde | cytosol | 4.1.1.71 | WP_034716457.1 | -
Citrate lyase | Citrate => Acetate + Oxaloacetate | cytosol | 4.1.3.6 | WP_051518576.1 | -